MapMan bin: Cell cycle organisation > mitosis and meiosis > chromosome segregation > centromere assembly and maintenance > chromosome passenger complex (CPC) > kinase component beta-AURORA
Species: Oryza brachyantha
Database: MapMan bin assignment (PLAZA 5.0)
Identifier: 13.3.2.2.1.1
Parent bin: Cell cycle organisation > mitosis and meiosis > chromosome segregation > centromere assembly and maintenance > chromosome passenger complex (CPC)

Genes assigned to this bin (1):
- OB03G42260
